ubiquinol-7 biosynthesis (eukaryotic) in Saccharina japonica
Subsystem of sjapgem S.japonica carotenoid curated, a genome-scale metabolic model of Saccharina japonica. It holds 3 reactions and 9 genes.

reaction | equation | compartment | EC | gene rule | PMID
2-heptaprenyl-6-methoxy-1,4-benzoquinone methyltransferase | S-adenosyl-L-methionine + 2-methoxy-6-all trans-heptaprenyl-1,4-benzoquinol => H+ + 6-methoxy-3-methyl-2-all-trans-heptaprenyl-1,4-benzoquinol + S-adenosyl-L-homocysteine | cytosol | - | (SJ20751) or (SJ02842) or (SJ07072) or (SJ11757) or (SJ00609) or (SJ02693) or (SJ11297) | -
3-demethylubiquinone-7 3-O-methyltransferase | S-adenosyl-L-methionine + 3-demethylubiquinol-7 => H+ + ubiquinol-7 + S-adenosyl-L-homocysteine | cytosol | - | (SJ13007) or (SJ16864) | -
heptaprenyldihydroxybenzoate methyltransferase | S-adenosyl-L-methionine + 3,4-dihydroxy-5-all-trans-heptaprenylbenzoate => 3-methoxy-4-hydroxy-5-all-trans-heptaprenylbenzoate + H+ + S-adenosyl-L-homocysteine | cytosol | - | SJ13007 | -

Genes: SJ20751, SJ02842, SJ07072, SJ11757, SJ00609, SJ02693, SJ11297, SJ13007, SJ16864